Organism: Cronobacter turicensis z3032. Proteins placed by automatic annotation (unreviewed entries).

Sub-pathway: D-glyceraldehyde 3-phosphate and acetaldehyde from 2-deoxy-alpha-D-ribose 1-phosphate
Step 2 of 2: deoxyribose-phosphate aldolase (EC 4.1.2.4). Genes: deoC (Ctu_05960, C9XUZ6)
  2-deoxy-D-ribose 5-phosphate = D-glyceraldehyde 3-phosphate + acetaldehyde [RHEA:12821]

Pathway: 2-deoxy-D-ribose 1-phosphate degradation (carbohydrate degradation) in Cronobacter turicensis z3032.
